Alloclostridium_intestinigallinarum_corn_gapFilled_adapted (ParkinsonLab/Chicken_microbiome): (S)-lactate fermentation to propanoate, acetate and hydrogen
Organism: Candidatus Alloclostridium intestinigallinarum
4 reactions and 4 genes.

reaction | equation | compartment | EC | gene rule | PMID
rxn00173_c0: acetyl-CoA:phosphate acetyltransferase | Phosphate + Acetyl-CoA ⇌ CoA + Acetylphosphate | cytosol | 2.3.1.8 | k141_1026_1832_858 | -
rxn00672_c0: (S)-methylmalonyl-CoA carboxy-lyase (propanoyl-CoA-forming) | H+ + D-methylmalonyl-CoA → CO2 + Propionyl-CoA | cytosol | 7.2.4.3, 4.1.1.41 | k141_1003_4084_5394 and k141_1003_3141_4052 and k141_1003_226_1602 | -
rxn15539_c0: methylmalonyl-CoA carboxy-lyase | H+ + L-methylmalonyl-CoA → CO2 + Propionyl-CoA | cytosol | 7.2.4.3, 4.1.1.41 | k141_1003_4084_5394 and k141_1003_3141_4052 and k141_1003_226_1602 | -
rxn90096_c0: S-methylmalonyl-CoA decarboxylase (sodium-transporting) | D-methylmalonyl-CoA [cytosol] + H+ [extracellular space] + Na+ [cytosol] → CO2 [cytosol] + Propionyl-CoA [cytosol] + Na+ [extracellular space] | several | 7.2.4.3, 4.1.1.41 | k141_1003_4084_5394 and k141_1003_3141_4052 and k141_1003_226_1602 | -